L-phenylalanine degradation in Vibrio fortis

Class: Amino-acid degradation. Proteins placed by automatic annotation (unreviewed entries).

Sub-pathway: acetoacetate and fumarate from L-phenylalanine
Step 1 of 6: phenylalanine 4-monooxygenase (EC 1.14.16.1). Genes: phhA (VFDL14_11160, A0A066UG76)
  (6R)-L-erythro-5,6,7,8-tetrahydrobiopterin + L-phenylalanine + O2 = (4aS,6R)-4a-hydroxy-L-erythro-5,6,7,8-tetrahydrobiopterin + L-tyrosine [RHEA:20273]
